Membrane Lipid Metabolism in Borrelia hispanica CRI
Subsystem of EMBL GEMs Borrelia hispanica CRI, a genome-scale metabolic model of Borrelia hispanica CRI. It holds 25 reactions and 2 genes.
The model file names no subsystems; reactions are grouped by the subsystem or pathway that their identifiers have in BiGG, VMH, KEGG or MetaCyc, so a group may be only a fragment of its pathway.

1. Acetyl-CoA C-acetyltransferase (ACACT1r), EC 2.3.1.9
   2 Acetyl-CoA <=> Acetoacetyl-CoA + CoA  (cytosol)
   Genes: WP_024655675.1

2. 3-hydroxyacyl-CoA dehydrogenase (acetoacetyl-CoA) (HACD1), EC 1.1.1.35
   Acetoacetyl-CoA + H+ + NADH <=> (S)-3-Hydroxybutanoyl-CoA + NAD+  (cytosol)

3. 3-hydroxyacyl-CoA dehydrogenase (acetoacetyl-CoA) (HACD1i), EC 1.1.1.35
   (S)-3-Hydroxybutanoyl-CoA + NAD+ => Acetoacetyl-CoA + H+ + NADH  (cytosol)
   Genes: WP_024654939.1

4. Acetyl-CoA C-acyltransferase (butanoyl-CoA) (r) (ACACT2r), EC 2.3.1.9
   Acetyl-CoA + Butanoyl-CoA <=> 3-Oxohexanoyl-CoA + CoA  (cytosol)
   Genes: WP_024655675.1

5. 3-hydroxyacyl-CoA dehydrogenase (3-oxohexanoyl-CoA) (HACD2), EC 1.1.1.35
   3-Oxohexanoyl-CoA + H+ + NADH <=> (S)-3-Hydroxyhexanoyl-CoA + NAD+  (cytosol)

6. 3-hydroxyacyl-CoA dehydrogenase (3-oxohexanoyl-CoA) (HACD2i), EC 1.1.1.35
   (S)-3-Hydroxyhexanoyl-CoA + NAD+ => 3-Oxohexanoyl-CoA + H+ + NADH  (cytosol)
   Genes: WP_024654939.1

7. Acetyl-CoA C-acyltransferase (tetradecanoyl-CoA) (r) (ACACT7r), EC 2.3.1.9
   Acetyl-CoA + Tetradecanoyl-CoA (n-C14:0CoA) <=> 3-Oxohexadecanoyl-CoA + CoA  (cytosol)

8. 3-hydroxyacyl-CoA dehydrogenase (3-oxohexadecanoyl-CoA) (HACD7), EC 1.1.1.35
   3-Oxohexadecanoyl-CoA + H+ + NADH <=> (S)-3-Hydroxyhexadecanoyl-CoA + NAD+  (cytosol)

9. 3-hydroxyacyl-CoA dehydratase (3-hydroxyhexadecanoyl-CoA) (ECOAH7), EC 4.2.1.74
   (S)-3-Hydroxyhexadecanoyl-CoA <=> H2O + Trans-Hexadec-2-enoyl-CoA  (cytosol)

10. 3-cis-2-trans-enoyl-CoA isomerase (CTECOAI7), EC 5.3.3.8
   Hexadecenoyl-CoA (n-C16:1CoA) <=> Trans-Hexadec-2-enoyl-CoA  (cytosol)
   Genes: WP_024654939.1

11. 3-hydroxyacyl-CoA dehydrogenase (3-oxohexadecanoyl-CoA) (HACD7i), EC 1.1.1.35
   (S)-3-Hydroxyhexadecanoyl-CoA + NAD+ => 3-Oxohexadecanoyl-CoA + H+ + NADH  (cytosol)
   Genes: WP_024654939.1

12. Acyl-CoA dehydrogenase (tetradecanoyl-CoA) (ACOAD6f), EC 1.3.99.3
   FAD + Tetradecanoyl-CoA (n-C14:0CoA) <=> FADH2 + Trans-Tetradec-2-enoyl-CoA  (cytosol)

13. 3-cis-2-trans-enoyl-CoA isomerase (CTECOAI6), EC 5.3.3.8
   Tetradecenoyl-CoA (n-C14:1CoA) <=> Trans-Tetradec-2-enoyl-CoA  (cytosol)
   Genes: WP_024654939.1

14. Acyl-CoA dehydrogenase (octadecanoyl-CoA) (ACOAD8f)
   FAD + Stearoyl-CoA (n-C18:0CoA) <=> FADH2 + Trans-Octadec-2-enoyl-CoA  (cytosol)

15. 3-cis-2-trans-enoyl-CoA isomerase (CTECOAI8), EC 5.3.3.8
   Octadecenoyl-CoA (n-C18:1CoA) <=> Trans-Octadec-2-enoyl-CoA  (cytosol)
   Genes: WP_024654939.1

16. 3-hydroxyacyl-CoA dehydrogenase (3-oxooctanoyl-CoA) (HACD3), EC 1.1.1.35
   3-Oxooctanoyl-CoA + H+ + NADH <=> (S)-3-Hydroxyoctanoyl-CoA + NAD+  (cytosol)

17. 3-hydroxyacyl-CoA dehydrogenase (3-oxooctanoyl-CoA) (HACD3i), EC 1.1.1.35
   (S)-3-Hydroxyoctanoyl-CoA + NAD+ => 3-Oxooctanoyl-CoA + H+ + NADH  (cytosol)
   Genes: WP_024654939.1

18. 3-hydroxyacyl-CoA dehydrogenase (3-oxodecanoyl-CoA) (HACD4), EC 1.1.1.35
   3-Oxodecanoyl-CoA + H+ + NADH <=> (S)-3-Hydroxydecanoyl-CoA + NAD+  (cytosol)

19. 3-hydroxyacyl-CoA dehydrogenase (3-oxodecanoyl-CoA) (HACD4i), EC 1.1.1.35
   (S)-3-Hydroxydecanoyl-CoA + NAD+ => 3-Oxodecanoyl-CoA + H+ + NADH  (cytosol)
   Genes: WP_024654939.1

20. 3-hydroxyacyl-CoA dehydrogenase (3-oxododecanoyl-CoA) (HACD5), EC 1.1.1.35
   3-Oxododecanoyl-CoA + H+ + NADH <=> (S)-3-Hydroxydodecanoyl-CoA + NAD+  (cytosol)

21. 3-hydroxyacyl-CoA dehydrogenase (3-oxododecanoyl-CoA) (HACD5i), EC 1.1.1.35
   (S)-3-Hydroxydodecanoyl-CoA + NAD+ => 3-Oxododecanoyl-CoA + H+ + NADH  (cytosol)
   Genes: WP_024654939.1

22. 3-hydroxyacyl-CoA dehydrogenase (3-oxotetradecanoyl-CoA) (HACD6), EC 1.1.1.35
   3-Oxotetradecanoyl-CoA + H+ + NADH <=> (S)-3-Hydroxytetradecanoyl-CoA + NAD+  (cytosol)

23. 3-hydroxyacyl-CoA dehydrogenase (3-oxotetradecanoyl-CoA) (HACD6i), EC 1.1.1.35
   (S)-3-Hydroxytetradecanoyl-CoA + NAD+ => 3-Oxotetradecanoyl-CoA + H+ + NADH  (cytosol)
   Genes: WP_024654939.1

24. 3-hydroxyacyl-CoA dehydrogenase (3-oxooctadecanoyl-CoA), peroxisomal (HACD8), EC 1.1.1.35
   3-Oxooctadecanoyl-CoA + H+ + NADH <=> (S)-3-Hydroxyoctadecanoyl-CoA + NAD+  (cytosol)

25. 3-hydroxyacyl-CoA dehydrogenase (3-oxooctadecanoyl-CoA) (HACD8i), EC 1.1.1.35
   (S)-3-Hydroxyoctadecanoyl-CoA + NAD+ => 3-Oxooctadecanoyl-CoA + H+ + NADH  (cytosol)
   Genes: WP_024654939.1